UMP biosynthesis via salvage pathway in Streptomyces caeruleatus

Class: Pyrimidine metabolism. Proteins placed by automatic annotation (unreviewed entries).

Sub-pathway: UMP from uracil
Step 1 of 1: uracil phosphoribosyltransferase (EC 2.4.2.9). Genes: upp (AQJ67_43225, A0A117RHG0)
  UMP + diphosphate = 5-phospho-alpha-D-ribose 1-diphosphate + uracil [RHEA:13017]
